Organism: Lottia gigantea. Proteins placed by automatic annotation (unreviewed entries).

Sub-pathway: L-serine from 3-phospho-D-glycerate
Step 1 of 3: phosphoglycerate dehydrogenase (EC 1.1.1.95). Genes: LOTGIDRAFT_200644 (V4AA63)
  (2R)-3-phosphoglycerate + NAD(+) = 3-phosphooxypyruvate + NADH + H(+) [RHEA:12641]
Step 2 of 3: phosphoserine transaminase (EC 2.6.1.52). Genes: LOTGIDRAFT_192615 (V3ZZ73)
  O-phospho-L-serine + 2-oxoglutarate = 3-phosphooxypyruvate + L-glutamate [RHEA:14329]
  4-(phosphooxy)-L-threonine + 2-oxoglutarate = (R)-3-hydroxy-2-oxo-4-phosphooxybutanoate + L-glutamate [RHEA:16573]

Not placed at a step:
Other members. Genes: LOTGIDRAFT_164153 (V3ZH47)

Pathway: L-serine biosynthesis (amino-acid biosynthesis) in Lottia gigantea.
